Folate Metabolism in Methylomicrobium agile ATCC 35068
Subsystem of EMBL GEMs Methylomicrobium agile ATCC 35068, a genome-scale metabolic model of Methylomicrobium agile ATCC 35068. It holds 11 reactions and 8 genes.
The model file names no subsystems; reactions are grouped by the subsystem or pathway that their identifiers have in BiGG, VMH, KEGG or MetaCyc, so a group may be only a fragment of its pathway.

- 2-Amino-4-hydroxy-6-(erythro-1,2,3-trihydroxypropyl)dihydropteridine triphosphate + 3 H2O => Dihydroneopterin + 2 H+ + 3 Phosphate in the cytosol. Alkaline phosphatase  Dihydroneopterin (EC 3.1.3.1), encoded by WP_005370849.1.
- 2 H+ + 5forthf c => 5,10-Methenyltetrahydrofolate + Ammonium in the cytosol. Formimidoyltransferase cyclodeaminase reversible (EC 4.3.1.4), no gene assigned.
- H2O + 5,10-Methenyltetrahydrofolate <=> 10-Formyltetrahydrofolate + H+ in the cytosol. Methenyltetrahydrofolate cyclohydrolase (EC 3.5.4.9), encoded by WP_005370879.1 or WP_031431626.1.
- H2O + 5,10-Methenyltetrahydrofolate => 5-Formyltetrahydrofolate + H+ in the cytosol. Tetrahydrofolate aminomethyltransferase (EC 2.1.2.10), encoded by WP_005371833.1.
- 5-Formyltetrahydrofolate + ATP => ADP + 5,10-Methenyltetrahydrofolate + Phosphate in the cytosol. 5 formethyltetrahydrofolate cyclo ligase (EC 6.3.3.2), encoded by WP_005370303.1.
- Glycolaldehyde + H2O + NAD+ => Glycolate + 2 H+ + NADH in the cytosol. Glycolaldehyde dehydrogenase (EC 1.2.1.21), no gene assigned.
- L-Glutamate + 5forthf c <=> H+ + 5,6,7,8-Tetrahydrofolate + N-Formimidoyl-L-glutamate in the cytosol. Formimidoyltransferase cyclodeaminase (EC 4.3.1.4), no gene assigned.
- ATP + Formate + 5,6,7,8-Tetrahydrofolate => 10-Formyltetrahydrofolate + ADP + Phosphate in the cytosol. Formate-tetrahydrofolate ligase (EC 6.3.4.3), encoded by WP_031431626.1.
- 2 H+ + 5,10-Methylenetetrahydrofolate + NADPH => 5-Methyltetrahydrofolate + NADP+ in the cytosol. 5 10 methylenetetrahydrofolatereductase  NADPH (EC 1.5.1.20), encoded by WP_005373774.1 or WP_031429601.1.
- 7,8-Dihydrofolate + NADP+ <=> NADPH + Folate in the cytosol. Dihydrofolate reductase, encoded by WP_005369321.1.
- NADPH + Folate => 7,8-Dihydrofolate + NADP+ in the cytosol. Folate reductase (EC 1.5.1.3), encoded by WP_005369321.1.